# Vancomycin resistance - Rugosibacter aromaticivorans
KEGG pathway rbu01502
Organism: Rugosibacter aromaticivorans (Prokaryotes > Bacteria > Betaproteobacteria > Rugosibacter)
The steps and any description are KEGG's general ones. This genome's genes are matched to them by orthology.
Class: Human Diseases > Drug resistance: antimicrobial

[Genes]
PG1C_02590: D-alanine--D-alanine ligase [K01921; EC 6.3.2.4]
PG1C_06755: alanine racemase [K01775; EC 5.1.1.1]
PG1C_02560: phospho-N-acetylmuramoyl-pentapeptide-transferase [K01000; EC 2.7.8.13]
PG1C_02575: UDP-N-acetylglucosamine--N-acetylmuramyl-(pentapeptide) pyrophosphoryl-UDP N-acetylglucosamine transferase [K02563; EC 2.4.1.227]
